Malonyl-CoA biosynthesis in Nonomuraea jabiensis

Class: Lipid metabolism. Proteins placed by automatic annotation (unreviewed entries).

Sub-pathway: malonyl-CoA from acetyl-CoA
Step 1 of 1: acetyl-CoA carboxytransferase (EC 2.1.3.15). Genes: accA (HD596_009950, A0A7W9LGQ5)
  N(6)-carboxybiotinyl-L-lysyl-[protein] + acetyl-CoA = N(6)-biotinyl-L-lysyl-[protein] + malonyl-CoA [RHEA:54728]
